Tetrahydrofolate interconversion in Ureibacillus acetophenoni

Class: One-carbon metabolism. Proteins placed by automatic annotation (unreviewed entries).

Member: glycine hydroxymethyltransferase (EC 2.1.2.1). Genes: glyA (SAMN05877842_10165, A0A285TYR1)
  (6R)-5,10-methylene-5,6,7,8-tetrahydrofolate + glycine + H2O = (6S)-5,6,7,8-tetrahydrofolate + L-serine [RHEA:15481]
Member: formate--tetrahydrofolate ligase (EC 6.3.4.3). Genes: fhs (SAMN05877842_103249, A0A285U7Z2)
  (6S)-5,6,7,8-tetrahydrofolate + formate + ATP = (6R)-10-formyltetrahydrofolate + ADP + phosphate [RHEA:20221]
Member: methylenetetrahydrofolate dehydrogenase (NADP(+)) (EC 1.5.1.5); methenyltetrahydrofolate cyclohydrolase (EC 3.5.4.9). Genes: folD (SAMN05877842_102117, A0A285U2H9)
  (6R)-5,10-methylene-5,6,7,8-tetrahydrofolate + NADP(+) = (6R)-5,10-methenyltetrahydrofolate + NADPH [RHEA:22812]
  (6R)-5,10-methenyltetrahydrofolate + H2O = (6R)-10-formyltetrahydrofolate + H(+) [RHEA:23700]
Other members. Genes: SAMN05877842_11627 (A0A285UTB4)
